Protein biosynthesis > ribosome biogenesis > large ribosomal subunit (LSU) > LSU processome > pre-60S ribosomal subunit nuclear export > NOC export complexes > component NOC1/SWA2
Davidia involucrata, MapMan bin assignment (PLAZA 5.0)

Identifier: 17.1.2.2.2.1.1
Parent bin: Protein biosynthesis > ribosome biogenesis > large ribosomal subunit (LSU) > LSU processome > pre-60S ribosomal subunit nuclear export > NOC export complexes

Genes assigned to this bin (2):
- Dinv37834
- Dinv37835
